Biotin biosynthesis in Acetivibrio clariflavus DSM 19732

Class: Cofactor biosynthesis. Proteins placed by automatic annotation (unreviewed entries).

Sub-pathway: biotin from 7,8-diaminononanoate
Step 2 of 2: biotin synthase (EC 2.8.1.6). Genes: bioB (Clocl_0758, G8LVA4)
  (4R,5S)-dethiobiotin + (sulfur carrier)-SH + 2 reduced [2Fe-2S]-[ferredoxin] + 2 S-adenosyl-L-methionine = (sulfur carrier)-H + biotin + 2 5'-deoxyadenosine + 2 L-methionine + 2 oxidized [2Fe-2S]-[ferredoxin] [RHEA:22060]
